MapMan bin: Cell wall organisation > pectin > homogalacturonan > biosynthesis > GAUT1:GAUT7 galacturonosyltransferase heterodimer > component GAUT1
Species: Trifolium pratense
Database: MapMan bin assignment (PLAZA 5.0)
Identifier: 21.3.1.1.1.1
Parent bin: Cell wall organisation > pectin > homogalacturonan > biosynthesis > GAUT1:GAUT7 galacturonosyltransferase heterodimer

Genes assigned to this bin (1):
- TPR.G37780
